Mycobactin biosynthesis in Kribbella capetownensis

Class: Siderophore biosynthesis. Proteins placed by automatic annotation (unreviewed entries).

Other members. Genes: E0H75_26370 (A0A4R0JWB6), E0H75_00420 (A0A4R0K121), E0H75_15960 (A0A4R0K4E1)
